Butanoate metabolism in Exophiala mesophila
Subsystem of Exophiala_mesophila_CCFEE_6314_GCA_004011775.1-O--117.44078788644684 (zoey-rw/soil_microbe_GEMs), a genome-scale metabolic model of Exophiala mesophila. It holds 4 reactions and 2 genes.
The model file names no subsystems; reactions are grouped by the subsystem or pathway that their identifiers have in BiGG, VMH, KEGG or MetaCyc, so a group may be only a fragment of its pathway.

1. butanoyl-CoA:acetate CoA-transferase (2.8.3.8)
   acetyl-CoA(4-) + butyrate <=> acetate + butyryl-CoA(4-)  (cytosol)

2. butanal:NAD+ oxidoreductase (CoA-acylating) (1.2.1.10)
   butanal + coenzyme A(4-) + NAD(1-) <=> butyryl-CoA(4-) + H+ + NADH(2-)  (cytosol)

3. (R.R)-Butane-2.3-diol:NAD+ oxidoreductase (1.1.1.4)
   (R)-acetoin + H+ + NADH(2-) <=> (R,R)-butane-2,3-diol + NAD(1-)  (cytosol)
   Genes: RVX73850.1 or RVX67615.1

4. (R,R)-Butane-2,3-diol:NAD+ oxidoreductase, EC 1.1.1.4
   meso-butane-2,3-diol + NAD(1-) <=> (R)-acetoin + H+ + NADH(2-)  (cytosol)
   Genes: RVX73850.1 or RVX67615.1

Genes: RVX73850.1, RVX67615.1